A KEGG organism pathway
Organism: Zymoseptoria tritici (Eukaryotes > Fungi > Ascomycetes > Dothideomycetes)
Derived from the reference map by orthology, which does not show that the pathway is active here.

Reactions:
ent-Kaurene => Kaur-16-en-18-ol. ent-Kaurene + [Reduced NADPH---hemoprotein reductase] + Oxygen <=> Kaur-16-en-18-ol + [Oxidized NADPH---hemoprotein reductase] + H2O (R06291, EC 1.14.14.86). Catalysed by ent-kaurene oxidase: CYP-58 (MYCGRDRAFT_34461).
Kaur-16-en-18-ol => Kaur-16-en-18-al. Kaur-16-en-18-ol + [Reduced NADPH---hemoprotein reductase] + Oxygen <=> Kaur-16-en-18-al + [Oxidized NADPH---hemoprotein reductase] + 2 H2O (R06292, EC 1.14.14.86). Catalysed by ent-kaurene oxidase: CYP-58.
Kaur-16-en-18-al => Kaur-16-en-18-oic acid. Kaur-16-en-18-al + [Reduced NADPH---hemoprotein reductase] + Oxygen <=> Kaur-16-en-18-oic acid + [Oxidized NADPH---hemoprotein reductase] + H2O (R06293, EC 1.14.14.86). Catalysed by ent-kaurene oxidase: CYP-58.

Name of this pathway: Diterpenoid biosynthesis - Zymoseptoria tritici
KEGG pathway ztr00904
Class: Metabolism > Metabolism of terpenoids and polyketides
